One subsystem of Lactobacillus parakefiri strain KR (Tjmoutinho/Lactobacillus), a genome-scale metabolic model of Lentilactobacillus parakefiri: 6 reactions and 1 gene.
The model file names no subsystems; reactions are grouped by the subsystem or pathway that their identifiers have in BiGG, VMH, KEGG or MetaCyc, so a group may be only a fragment of its pathway.

reaction | equation | compartment | EC | gene rule | PMID
hydroxycinnamoyl-CoA:anthocyanidin 3,5-diglucoside 5-O-glucoside-6'''-O-hydroxycinnamoyltransferase | 4-Coumaroyl-CoA + Pelargonin ⇌ CoA + Pelargonidin 3-O-beta-D-glucoside 5-O-(6-coumaroyl-beta-D-glucoside) | cytosol | 2.3.1.153 | 152332_._5_._peg_._2194 | -
hydroxycinnamoyl-CoA:anthocyanidin 3,5-diglucoside 5-O-glucoside-6'''-O-hydroxycinnamoyltransferase | Caffeoyl-CoA + Cyanin ⇌ CoA + Cyanidin 3-glucoside 5-caffeoylglucoside | cytosol | 2.3.1.153 | 152332_._5_._peg_._2194 | -
hydroxycinnamoyl-CoA:anthocyanidin 3,5-diglucoside 5-O-glucoside-6'''-O-hydroxycinnamoyltransferase | Caffeoyl-CoA + Delphin ⇌ CoA + Delphinidin 3-glucoside 5-caffoyl-glucoside | cytosol | 2.3.1.153 | 152332_._5_._peg_._2194 | -
hydroxycinnamoyl-CoA:anthocyanidin 3,5-diglucoside 5-O-glucoside-6'''-O-hydroxycinnamoyltransferase | 4-Coumaroyl-CoA + Delphin ⇌ CoA + Delphinidin 3-O-beta-D-glucoside 5-O-(6-coumaroyl-beta-D-glucoside) | cytosol | 2.3.1.153 | 152332_._5_._peg_._2194 | -
hydroxycinnamoyl-CoA:anthocyanidin 3,5-diglucoside 5-O-glucoside-6'''-O-hydroxycinnamoyltransferase | Caffeoyl-CoA + Pelargonin ⇌ CoA + Pelargonidin 3-glucoside 5-caffeoylglucoside | cytosol | 2.3.1.153 | 152332_._5_._peg_._2194 | -
hydroxycinnamoyl-CoA:anthocyanidin 3,5-diglucoside 5-O-glucoside-6'''-O-hydroxycinnamoyltransferase | 4-Coumaroyl-CoA + Cyanin ⇌ CoA + Cyanidin 3-O-beta-D-glucoside 5-O-(6-coumaroyl-beta-D-glucoside) | cytosol | 2.3.1.153 | 152332_._5_._peg_._2194 | -

Subsystem: Anthocyanin biosynthesis